Pathway: Butanoate metabolism - Ralstonia insidiosa
KEGG pathway rin00650
Organism: Ralstonia insidiosa (Prokaryotes > Bacteria > Betaproteobacteria > Ralstonia)
Projected from a reference pathway through KEGG orthologs, so not all of it need apply to this organism.
Class: Metabolism > Carbohydrate metabolism

Ketone body biosynthesis, acetyl-CoA => acetoacetate/3-hydroxybutyrate/acetone (module M00088, partly present)
Step 1: Acetyl-CoA <=> Acetoacetyl-CoA. 2 Acetyl-CoA <=> CoA + Acetoacetyl-CoA (R00238, EC 2.3.1.9). Catalysed by acetyl-CoA C-acetyltransferase: ACS15_0195, ACS15_0550, ACS15_1570, bktB (ACS15_1577), thlA (ACS15_4792), ACS15_5401.
Step 2: Acetoacetyl-CoA + Acetyl-CoA => (S)-3-Hydroxy-3-methylglutaryl-CoA. Reaction R01978. No gene is listed for this step.
Step 3: (S)-3-Hydroxy-3-methylglutaryl-CoA => Acetoacetate + Acetyl-CoA. (S)-3-Hydroxy-3-methylglutaryl-CoA <=> Acetyl-CoA + Acetoacetate (R01360, EC 4.1.3.4). Catalysed by hydroxymethylglutaryl-CoA lyase: ACS15_0180.
Step 4: Acetoacetate <=> (R)-3-Hydroxybutanoate. (R)-3-Hydroxybutanoate + NAD+ <=> Acetoacetate + NADH + H+ (R01361, EC 1.1.1.30). Catalysed by 3-hydroxybutyrate dehydrogenase: ACS15_1494, ACS15_4214.
Step 5: From the product of step 3: Acetoacetate => Acetone. Acetoacetate <=> Acetone + CO2 (R01366, EC 4.1.1.4). Catalysed by acetoacetate decarboxylase: ACS15_4215.

GABA (gamma-Aminobutyrate) shunt (module M00027, partly present)
Step 1: L-Glutamate => 4-Aminobutanoate. Reaction R00261. No gene is listed for this step.
Step 2: 4-Aminobutanoate <=> Succinate semialdehyde. 4-Aminobutanoate + 2-Oxoglutarate <=> Succinate semialdehyde + L-Glutamate (R01648, EC 2.6.1.19). Catalysed by 4-aminobutyrate aminotransferase: gabT (ACS15_3869).
Step 3: Succinate semialdehyde => Succinate. Succinate semialdehyde + NAD+ + H2O <=> Succinate + NADH + H+ (R00713, EC 1.2.1.16). Catalysed by succinate-semialdehyde dehydrogenase / glutarate-semialdehyde dehydrogenase: ACS15_0809, ACS15_3870, ACS15_3976. Alternatively: Succinate semialdehyde + NADP+ + H2O <=> Succinate + NADPH + H+ (R00714, EC 1.2.1.16, 1.2.1.79). Catalysed by succinate-semialdehyde dehydrogenase / glutarate-semialdehyde dehydrogenase: ACS15_0809, ACS15_3870, ACS15_3976.

Further reactions
- Acetoacetate <=> Acetoacetyl-CoA. Succinyl-CoA + Acetoacetate <=> Succinate + Acetoacetyl-CoA (R00410, EC 2.8.3.5). Catalysed by 3-oxoacid CoA-transferase subunit A: ACS15_1492; 3-oxoacid CoA-transferase subunit B: ACS15_1493.
- Acetoacetyl-CoA <=> Acetoacetate. Acetoacetyl-CoA + Acetate <=> Acetoacetate + Acetyl-CoA (R01359, EC 2.8.3.8). Catalysed by acetate CoA/acetoacetate CoA-transferase alpha subunit: ACS15_5794; acetate CoA/acetoacetate CoA-transferase beta subunit: ACS15_5793.
- Acetoacetate => Acetoacetyl-CoA. ATP + Acetoacetate + CoA <=> AMP + Diphosphate + Acetoacetyl-CoA (R01357, EC 6.2.1.16). Catalysed by acetoacetyl-CoA synthetase: ACS15_0808.
- Propan-2-ol <=> Acetone. Propan-2-ol + NAD+ <=> Acetone + NADH + H+ (R10703, EC 1.1.1.-). Catalysed by alcohol dehydrogenase: ACS15_4585.
- Succinate <=> Fumarate. Quinone + Succinate <=> Hydroquinone + Fumarate (R02164, EC 1.3.5.1). Catalysed by succinate dehydrogenase flavoprotein subunit: sdhA (ACS15_1174); succinate dehydrogenase iron-sulfur subunit: ACS15_1175; succinate dehydrogenase cytochrome b subunit: sdhC (ACS15_1172); succinate dehydrogenase membrane anchor subunit: sdhD (ACS15_1173).
- (R)-Malate <=> Pyruvate. (R)-Malate + NAD+ <=> Pyruvate + CO2 + NADH + H+ (R00215, EC 1.1.1.83). Catalysed by tartrate dehydrogenase/decarboxylase / D-malate dehydrogenase: ACS15_0489.
- Pyruvate => (S)-2-Acetolactate. (S)-2-Acetolactate + CO2 <=> 2 Pyruvate (R00226, EC 2.2.1.6). Catalysed by acetolactate synthase I/II/III large subunit: ilvB (ACS15_1085), ACS15_2008, ACS15_4623; acetolactate synthase I/III small subunit: ilvN (ACS15_1086).
- Butanal => Butanoyl-CoA. Butanal + CoA + NAD+ <=> Butanoyl-CoA + NADH + H+ (R01172, EC 1.2.1.10, 1.2.1.87). Catalysed by acetaldehyde dehydrogenase: ACS15_4684; acetaldehyde/propanal dehydrogenase: ACS15_4355.
- Butanoyl-CoA => Crotonoyl-CoA. Butanoyl-CoA + FAD <=> FADH2 + Crotonoyl-CoA (R01175, EC 1.3.8.1). Catalysed by butyryl-CoA dehydrogenase: ACS15_0192.
- Butanoyl-CoA <=> Butanoic acid. Butanoyl-CoA + Acetate <=> Butanoic acid + Acetyl-CoA (R01179, EC 2.8.3.8). Catalysed by acetate CoA/acetoacetate CoA-transferase alpha subunit: ACS15_5794; acetate CoA/acetoacetate CoA-transferase beta subunit: ACS15_5793.
- Crotonoyl-CoA <=> (S)-3-Hydroxybutanoyl-CoA. (S)-3-Hydroxybutanoyl-CoA <=> Crotonoyl-CoA + H2O (R03026, EC 4.2.1.17). Catalysed by enoyl-CoA hydratase: ACS15_3179; 3-hydroxyacyl-CoA dehydrogenase / enoyl-CoA hydratase / 3-hydroxybutyryl-CoA epimerase: ACS15_5402.
- (S)-3-Hydroxybutanoyl-CoA <=> Acetoacetyl-CoA. (S)-3-Hydroxybutanoyl-CoA + NAD+ <=> Acetoacetyl-CoA + NADH + H+ (R01975, EC 1.1.1.35). Catalysed by 3-hydroxyacyl-CoA dehydrogenase / enoyl-CoA hydratase / 3-hydroxybutyryl-CoA epimerase: ACS15_5402; 3-hydroxyacyl-CoA dehydrogenase: ACS15_0470, ACS15_1670.
- (S)-3-Hydroxybutanoyl-CoA <=> Acetoacetyl-CoA. (S)-3-Hydroxybutanoyl-CoA + NADP+ <=> Acetoacetyl-CoA + NADPH + H+ (R01976, EC 1.1.1.157). Catalysed by 3-hydroxybutyryl-CoA dehydrogenase: ACS15_0148, ACS15_1152.
- (S)-3-Hydroxybutanoyl-CoA <=> (R)-3-Hydroxybutanoyl-CoA (R03276, EC 5.1.2.3). Catalysed by 3-hydroxyacyl-CoA dehydrogenase / enoyl-CoA hydratase / 3-hydroxybutyryl-CoA epimerase: ACS15_5402.
- (R)-3-Hydroxybutanoyl-CoA <=> Acetoacetyl-CoA. (R)-3-Hydroxybutanoyl-CoA + NADP+ <=> Acetoacetyl-CoA + NADPH + H+ (R01977, EC 1.1.1.36). Catalysed by acetoacetyl-CoA reductase: phbB-1 (ACS15_1571).
- (R)-3-Hydroxybutanoyl-CoA <=> Poly-beta-hydroxybutyrate. n (R)-3-Hydroxybutanoyl-CoA <=> Poly-beta-hydroxybutyrate + n CoA (R04254, EC 2.3.1.304). Catalysed by poly[(R)-3-hydroxyalkanoate] polymerase subunit PhaC: phbC (ACS15_1569), ACS15_4577.
- Poly-beta-hydroxybutyrate <=> (R)-3-((R)-3-Hydroxybutanoyloxy)butanoate. Poly-beta-hydroxybutyrate + H2O <=> Poly[(R)-3-hydroxybutanoate]x + (R)-3-((R)-3-Hydroxybutanoyloxy)butanoate (R05118, EC 3.1.1.75). Catalysed by poly(3-hydroxybutyrate) depolymerase: ACS15_1706, ACS15_2392, ACS15_5354.
- (R)-3-((R)-3-Hydroxybutanoyloxy)butanoate <=> (R)-3-Hydroxybutanoate. (R)-3-((R)-3-Hydroxybutanoyloxy)butanoate + H2O <=> 2 (R)-3-Hydroxybutanoate (R00048, EC 3.1.1.22). Catalysed by hydroxybutyrate-dimer hydrolase: phaZ2 (ACS15_2033).
- 4-Hydroxybutanoic acid <=> Succinate semialdehyde. 4-Hydroxybutanoic acid + NAD+ <=> Succinate semialdehyde + NADH + H+ (R01644, EC 1.1.1.61). Catalysed by 4-hydroxybutyrate dehydrogenase: ACS15_1682.
